Organism: Eragrostis curvula
Source: MapMan bin assignment (PLAZA 5.0)

Genes assigned to this bin (2):
- EJB05_00308
- EJB05_05433

MapMan bin: Protein biosynthesis > translation initiation > Pre-Initiation Complex (PIC) module > eIF2 Met-tRNA binding factor activity > eIF2-GDP recycling complex (eIF2B) > component eIF2B-delta
Identifier: 17.4.1.2.3.4
Parent bin: Protein biosynthesis > translation initiation > Pre-Initiation Complex (PIC) module > eIF2 Met-tRNA binding factor activity > eIF2-GDP recycling complex (eIF2B)
